EMBL GEMs Nocardioides exalbidus DSM 22017: Cell Envelope Biosynthesis
Organism: Nocardioides exalbidus DSM 22017
85 reactions and 34 genes.
The model file names no subsystems; reactions are grouped by the subsystem or pathway that their identifiers have in BiGG, VMH, KEGG or MetaCyc, so a group may be only a fragment of its pathway.

- Acetoacetyl-ACP + H+ + NADPH ⇌ (3R)-3-Hydroxyacyl-[acyl-carrier protein] + NADP+ in the cytosol. 3-oxoacyl-[acyl-carrier-protein] reductase (n-C4:0) (EC 1.1.1.100), encoded by WP_090967477.1 or WP_090969548.1 or WP_090969738.1 or WP_090970746.1.
- (3R)-3-Hydroxyacyl-[acyl-carrier protein] → But-2-enoyl-[acyl-carrier protein] + H2O in the cytosol. 3-hydroxyacyl-[acyl-carrier-protein] dehydratase (n-C4:0) (EC 4.2.1.58), no gene assigned.
- But-2-enoyl-[acyl-carrier protein] + H+ + NADH → Butyryl-ACP (n-C4:0ACP) + NAD+ in the cytosol. Enoyl-[acyl-carrier-protein] reductase (NADH) (n-C4:0) (EC 2.3.1.-), no gene assigned.
- Butyryl-ACP (n-C4:0ACP) + H+ + Malonyl-[acyl-carrier protein] → 3-Oxohexanoyl-[acyl-carrier protein] + Acyl carrier protein + CO2 in the cytosol. 3-oxoacyl-[acyl-carrier-protein] synthase (n-C6:0) (EC 2.3.1.86), encoded by WP_090970049.1.
- 3-Oxohexanoyl-[acyl-carrier protein] + H+ + NADPH ⇌ (R)-3-Hydroxyhexanoyl-[acyl-carrier protein] + NADP+ in the cytosol. 3-oxoacyl-[acyl-carrier-protein] reductase (n-C6:0) (EC 2.3.1.86), encoded by WP_090967477.1 or WP_090969548.1 or WP_090969738.1 or WP_090970746.1.
- (R)-3-Hydroxyhexanoyl-[acyl-carrier protein] → H2O + Trans-Hex-2-enoyl-[acyl-carrier protein] in the cytosol. 3-hydroxyacyl-[acyl-carrier-protein] dehydratase (n-C6:0) (EC 4.2.1.59), no gene assigned.
- H+ + NADH + Trans-Hex-2-enoyl-[acyl-carrier protein] → Hexanoyl-ACP (n-C6:0ACP) + NAD+ in the cytosol. Enoyl-[acyl-carrier-protein] reductase (NADH) (n-C6:0) (EC 2.3.1.-), no gene assigned.
- H+ + Hexanoyl-ACP (n-C6:0ACP) + Malonyl-[acyl-carrier protein] → 3-Oxooctanoyl-[acyl-carrier protein] + Acyl carrier protein + CO2 in the cytosol. 3-oxoacyl-[acyl-carrier-protein] synthase (n-C8:0) (EC 2.3.1.86), encoded by WP_090970049.1.
- 3-Oxooctanoyl-[acyl-carrier protein] + H+ + NADPH ⇌ (R)-3-Hydroxyoctanoyl-[acyl-carrier protein] + NADP+ in the cytosol. 3-oxoacyl-[acyl-carrier-protein] reductase (n-C8:0) (EC 2.3.1.86), encoded by WP_090967477.1 or WP_090969548.1 or WP_090969738.1 or WP_090970746.1.
- Acyl carrier protein + ATP + Tetradecanoate (n-C14:0) → AMP + Myristoyl-ACP (n-C14:0ACP) + Diphosphate in the cytosol. Acyl-[acyl-carrier-protein] synthetase (n-C14:0) (EC 6.2.1.20), no gene assigned.
- H+ + Malonyl-[acyl-carrier protein] + Myristoyl-ACP (n-C14:0ACP) → 3-Oxohexadecanoyl-[acyl-carrier protein] + Acyl carrier protein + CO2 in the cytosol. 3-oxoacyl-[acyl-carrier-protein] synthase (n-C16:0) (EC 2.3.1.86), encoded by WP_090970049.1.
- 3-Oxohexadecanoyl-[acyl-carrier protein] + H+ + NADPH ⇌ R-3-hydroxypalmitoyl-[acyl-carrier protein] + NADP+ in the cytosol. 3-oxoacyl-[acyl-carrier-protein] reductase (n-C16:0) (EC 2.3.1.86), encoded by WP_090967477.1 or WP_090969548.1 or WP_090969738.1 or WP_090970746.1.
- R-3-hydroxypalmitoyl-[acyl-carrier protein] → H2O + Trans-Hexadec-2-enoyl-[acyl-carrier protein] in the cytosol. 3-hydroxyacyl-[acyl-carrier-protein] dehydratase (n-C16:0) (EC 4.2.1.59), no gene assigned.
- H+ + NADH + Trans-Hexadec-2-enoyl-[acyl-carrier protein] → NAD+ + Palmitoyl-ACP (n-C16:0ACP) in the cytosol. Enoyl-[acyl-carrier-protein] reductase (NADH) (n-C16:0) (EC 1.3.1.9), no gene assigned.
- H+ + Malonyl-[acyl-carrier protein] + Palmitoyl-ACP (n-C16:0ACP) → 3-Oxooctadecanoyl-[acyl-carrier protein] + Acyl carrier protein + CO2 in the cytosol. 3-oxoacyl-[acyl-carrier-protein] synthase (n-C18:0) (EC 2.3.1.41), encoded by WP_090970049.1.
- 3-Oxooctadecanoyl-[acyl-carrier protein] + H+ + NADPH ⇌ (R)-3-Hydroxyoctadecanoyl-[acyl-carrier protein] + NADP+ in the cytosol. 3-oxoacyl-[acyl-carrier-protein] reductase (n-C18:0) (EC 1.1.1.100), encoded by WP_090967477.1 or WP_090969548.1 or WP_090969738.1 or WP_090970746.1.
- (R)-3-Hydroxyoctadecanoyl-[acyl-carrier protein] → H2O + Trans-octadec-2-enoyl-[acyl-carrier protein] in the cytosol. 3-hydroxyacyl-[acyl-carrier-protein] dehydratase (n-C18:0) (EC 4.2.1.61), no gene assigned.
- H+ + NADPH + Trans-octadec-2-enoyl-[acyl-carrier protein] → NADP+ + Octadecanoyl-ACP (n-C18:0ACP) in the cytosol. Enoyl-[acyl-carrier-protein] reductase (NADPH) (n-C18:0) (EC 1.3.1.10), no gene assigned.
- Acyl carrier protein + ATP + Tetradecenoate (n-C14:1) → AMP + Diphosphate + Cis-tetradec-7-enoyl-[acyl-carrier protein] (n-C14:1) in the cytosol. Acyl-[acyl-carrier-protein] synthetase  (n-C14:1) (EC 6.2.1.20), no gene assigned.
- H+ + Malonyl-[acyl-carrier protein] + Cis-tetradec-7-enoyl-[acyl-carrier protein] (n-C14:1) → 3-oxo-cis-palm-9-eoyl-[acyl-carrier protein] + Acyl carrier protein + CO2 in the cytosol. 3-oxoacyl-[acyl-carrier-protein] synthase (n-C16:1) (EC 2.3.1.41), encoded by WP_090970049.1.
- 3-oxo-cis-palm-9-eoyl-[acyl-carrier protein] + H+ + NADPH → (R)-3-hydroxy-cis-palm-9-eoyl-[acyl-carrier protein] + NADP+ in the cytosol. 3-oxoacyl-[acyl-carrier-protein] reductase (n-C16:1) (EC 1.1.1.100), encoded by WP_090967477.1 or WP_090969548.1 or WP_090969738.1 or WP_090970746.1.
- (R)-3-hydroxy-cis-palm-9-eoyl-[acyl-carrier protein] → H2O + Trans-3-cis-9-palmitoleoyl-[acyl-carrier protein] in the cytosol. 3-hydroxyacyl-[acyl-carrier-protein] dehydratase (n-C16:1) (EC 4.2.1.61), no gene assigned.
- H+ + NADH + Trans-3-cis-9-palmitoleoyl-[acyl-carrier protein] → Cis-hexadec-9-enoyl-[acyl-carrier protein] (n-C16:1) + NAD+ in the cytosol. Enoyl-[acyl-carrier-protein] reductase (NADH) (n-C16:1) (EC 1.3.1.9), no gene assigned.
- H+ + Cis-hexadec-9-enoyl-[acyl-carrier protein] (n-C16:1) + Malonyl-[acyl-carrier protein] → 3-oxo-cis-vacc-11-enoyl-[acyl-carrier protein] + Acyl carrier protein + CO2 in the cytosol. 3-oxoacyl-[acyl-carrier-protein] synthase (n-C18:1) (EC 2.3.1.179), encoded by WP_090970049.1.
- 3-oxo-cis-vacc-11-enoyl-[acyl-carrier protein] + H+ + NADPH → (R)-3-hydroxy-cis-vacc-11-enoyl-[acyl-carrier protein] + NADP+ in the cytosol. 3-oxoacyl-[acyl-carrier-protein] reductase (n-C18:1) (EC 1.1.1.100), encoded by WP_090967477.1 or WP_090969548.1 or WP_090969738.1 or WP_090970746.1.
- (R)-3-hydroxy-cis-vacc-11-enoyl-[acyl-carrier protein] → H2O + Trans-3-cis-11-vacceoyl-[acyl-carrier protein] in the cytosol. 3-hydroxyacyl-[acyl-carrier-protein] dehydratase (n-C18:1) (EC 4.2.1.61), no gene assigned.
- H+ + NADPH + Trans-3-cis-11-vacceoyl-[acyl-carrier protein] → NADP+ + Cis-octadec-11-enoyl-[acyl-carrier protein] (n-C18:1) in the cytosol. Enoyl-[acyl-carrier-protein] reductase (NADPH) (n-C18:1) (EC 1.3.1.10), no gene assigned.
- Acyl carrier protein + ATP + Hexadecanoate (n-C16:0) → AMP + Palmitoyl-ACP (n-C16:0ACP) + Diphosphate in the cytosol. Acyl-[acyl-carrier-protein] synthetase  (n-C16:0) (EC 6.2.1.20), no gene assigned.
- Acyl carrier protein + ATP + Hexadecenoate (n-C16:1) → AMP + Cis-hexadec-9-enoyl-[acyl-carrier protein] (n-C16:1) + Diphosphate in the cytosol. Acyl-[acyl-carrier-protein] synthetase  (n-C16:1), no gene assigned.
- Acyl carrier protein + ATP + Dodecanoate (n-C12:0) → AMP + Dodecanoyl-ACP (n-C12:0ACP) + Diphosphate in the cytosol. Acyl-[acyl-carrier-protein] synthetase  (n-C12:0) (EC 6.2.1.), no gene assigned.
- Dodecanoyl-ACP (n-C12:0ACP) + H+ + Malonyl-[acyl-carrier protein] → 3-Oxotetradecanoyl-[acyl-carrier protein] + Acyl carrier protein + CO2 in the cytosol. 3-oxoacyl-[acyl-carrier-protein] synthase (n-C14:0) (EC 2.3.1.86), encoded by WP_090970049.1.
- 3-Oxotetradecanoyl-[acyl-carrier protein] + H+ + NADPH ⇌ (R)-3-Hydroxytetradecanoyl-[acyl-carrier protein] + NADP+ in the cytosol. 3-oxoacyl-[acyl-carrier-protein] reductase (n-C14:0) (EC 2.3.1.86), encoded by WP_090967477.1 or WP_090969548.1 or WP_090969738.1 or WP_090970746.1.
- Acyl carrier protein + ATP + Decanoate (n-C10:0) → AMP + Decanoyl-ACP (n-C10:0ACP) + Diphosphate in the cytosol. Acyl-[acyl-carrier-protein] synthetase  (n-C10:0) (EC 6.2.1.20), no gene assigned.
- Decanoyl-ACP (n-C10:0ACP) + H+ + Malonyl-[acyl-carrier protein] → 3-Oxododecanoyl-[acyl-carrier protein] + Acyl carrier protein + CO2 in the cytosol. 3-oxoacyl-[acyl-carrier-protein] synthase (n-C12:0) (EC 2.3.1.86), encoded by WP_090970049.1.
- 3-Oxododecanoyl-[acyl-carrier protein] + H+ + NADPH ⇌ (R)-3-Hydroxydodecanoyl-[acyl-carrier protein] + NADP+ in the cytosol. 3-oxoacyl-[acyl-carrier-protein] reductase (n-C12:0) (EC 2.3.1.86), encoded by WP_090967477.1 or WP_090969548.1 or WP_090969738.1 or WP_090970746.1.
- Acyl carrier protein + ATP + Octanoate (n-C8:0) → AMP + Octanoyl-ACP (n-C8:0ACP) + Diphosphate in the cytosol. Acyl-[acyl-carrier-protein] synthetase  (n-C8:0) (EC 6.2.1.), no gene assigned.
- H+ + Malonyl-[acyl-carrier protein] + Octanoyl-ACP (n-C8:0ACP) → 3-Oxodecanoyl-[acyl-carrier protein] + Acyl carrier protein + CO2 in the cytosol. 3-oxoacyl-[acyl-carrier-protein] synthase (n-C10:0) (EC 2.3.1.86), encoded by WP_090970049.1.
- 3-Oxodecanoyl-[acyl-carrier protein] + H+ + NADPH ⇌ (R)-3-Hydroxydecanoyl-[acyl-carrier protein] + NADP+ in the cytosol. 3-oxoacyl-[acyl-carrier-protein] reductase (n-C10:0) (EC 2.3.1.86), encoded by WP_090967477.1 or WP_090969548.1 or WP_090969738.1 or WP_090970746.1.
- 2 D-Alanine + ATP ⇌ ADP + D-Alanyl-D-alanine + H+ + Phosphate in the cytosol. D-alanine-D-alanine ligase (reversible) (EC 6.3.2.4), encoded by WP_090971678.1 or WP_090972361.1.
- D-Alanyl-D-alanine + ATP + UDP-N-acetylmuramoyl-L-alanyl-D-gamma-glutamyl-meso-2,6-diaminopimelate → ADP + H+ + Phosphate + UDP-N-acetylmuramoyl-L-alanyl-D-glutamyl-meso-2,6-diaminopimeloyl-D-alanyl-D-alanine in the cytosol. UDP-N-acetylmuramoyl-L-alanyl-D-glutamyl-meso-2,6-diaminopimeloyl-D-alanyl-D-alanine synthetase (EC 6.3.2.10), encoded by WP_090971690.1.
- Undecaprenyl phosphate + UDP-N-acetylmuramoyl-L-alanyl-D-glutamyl-meso-2,6-diaminopimeloyl-D-alanyl-D-alanine → Undecaprenyl-diphospho-N-acetylmuramoyl-L-alanyl-D-glutamyl-meso-2,6-diaminopimeloyl-D-alanyl-D-alanine + UMP in the cytosol. Phospho-N-acetylmuramoyl-pentapeptide-transferase (meso-2,6-diaminopimelate) (EC 2.7.8.13), encoded by WP_090971688.1.
- UDP-N-acetyl-D-glucosamine + Undecaprenyl-diphospho-N-acetylmuramoyl-L-alanyl-D-glutamyl-meso-2,6-diaminopimeloyl-D-alanyl-D-alanine → H+ + Undecaprenyl-diphospho-N-acetylmuramoyl-(N-acetylglucosamine)-L-ala-D-glu-meso-2,6-diaminopimeloyl-D-ala-D-ala + UDP in the cytosol. UDP-N-acetylglucosamine-N-acetylmuramyl-(pentapeptide)pyrophosphoryl-undecaprenol N-acetylglucosamine transferase (EC 2.4.1.227), encoded by WP_090971682.1.
- Undecaprenyl-diphospho-N-acetylmuramoyl-(N-acetylglucosamine)-L-ala-D-glu-meso-2,6-diaminopimeloyl-D-ala-D-ala [cytosol] ⇌ Undecaprenyl-diphospho-N-acetylmuramoyl-(N-acetylglucosamine)-L-ala-D-glu-meso-2,6-diaminopimeloyl-D-ala-D-ala [extracellular space]. PBP substrate translocator, encoded by WP_090970983.1.
- Two linked disacharide pentapeptide murein units (uncrosslinked, middle of chain) + Undecaprenyl-diphospho-N-acetylmuramoyl-(N-acetylglucosamine)-L-ala-D-glu-meso-2,6-diaminopimeloyl-D-ala-D-ala → H+ + Three linked disacharide pentapeptide murein units (uncrosslinked, middle of chain) + Undecaprenyl diphosphate in the extracellular space. Murein polymerizing transglycosylase 2 (three linked units), encoded by WP_090968581.1.
- Three linked disacharide pentapeptide murein units (uncrosslinked, middle of chain) → 2 D-Alanine + Three disacharide linked murein units (pentapeptide crosslinked tetrapeptide (A2pm->D-ala) tetrapeptide corsslinked tetrapeptide (A2pm->D-ala)) (middle of chain) in the extracellular space. Murein crosslinking transpeptidase 1A:(A2pm->D-ala) (periplasm), encoded by WP_090968581.1.
- 2 Undecaprenyl-diphospho-N-acetylmuramoyl-(N-acetylglucosamine)-L-ala-D-glu-meso-2,6-diaminopimeloyl-D-ala-D-ala → 2 H+ + Two linked disacharide pentapeptide murein units (uncrosslinked, middle of chain) + 2 Undecaprenyl diphosphate in the extracellular space. Murein polymerizing transglycosylase, encoded by WP_090968581.1.
- Two linked disacharide pentapeptide murein units (uncrosslinked, middle of chain) → D-Alanine + Two disacharide linked murein units, pentapeptide crosslinked tetrapeptide (A2pm->D-ala) (middle of chain) in the extracellular space. Murein crosslinking transpeptidase 1A:(A2pm->D-ala) (periplasm), encoded by WP_090968581.1.
- Two linked disacharide pentapeptide murein units (uncrosslinked, middle of chain) → D-Alanyl-D-alanine + Two disacharide linked murein units, pentapeptide corsslinked tripeptide (A2pm->A2pm) (middle of chain) in the extracellular space. Murein crosslinking transpeptidase 1B:(A2pm->A2pm) (periplasm), encoded by WP_090968581.1.
- ATP [cytosol] + CoA [cytosol] + Decanoate (n-C10:0) [periplasm] + H+ [periplasm] → AMP [cytosol] + Decanoyl-CoA (n-C10:0CoA) [cytosol] + H+ [cytosol] + Diphosphate [cytosol]. Fatty-acid-CoA ligase (decanoate transport via vectoral Co-A coupling), encoded by WP_090967818.1 or WP_090970074.1 or WP_090970498.1.
- Decanoyl-CoA (n-C10:0CoA) + H2O → CoA + Decanoate (n-C10:0) + H+ in the cytosol. Fatty-acid-CoA thioesterase (decanoate) (EC 3.1.2.2), encoded by WP_090970742.1.
- ATP [cytosol] + CoA [cytosol] + Dodecanoate (n-C12:0) [periplasm] + H+ [periplasm] → AMP [cytosol] + Dodecanoyl-CoA (n-C12:0CoA) [cytosol] + H+ [cytosol] + Diphosphate [cytosol]. Fatty-acid-CoA ligase (dodecanoate transport via vectoral Co-A coupling), encoded by WP_090967818.1 or WP_090970074.1 or WP_090970498.1.
- Dodecanoyl-CoA (n-C12:0CoA) + H2O → CoA + Dodecanoate (n-C12:0) + H+ in the cytosol. Fatty-acid-CoA thioesterase (dodecanoate) (EC 3.1.2.2), encoded by WP_090970742.1.
- ATP [cytosol] + CoA [cytosol] + H+ [periplasm] + Tetradecanoate (n-C14:0) [periplasm] → AMP [cytosol] + H+ [cytosol] + Diphosphate [cytosol] + Tetradecanoyl-CoA (n-C14:0CoA) [cytosol]. Fatty-acid-CoA ligase (tetradecanoate transport via vectoral Co-A coupling), encoded by WP_090967818.1 or WP_090970074.1 or WP_090970498.1.
- H2O + Tetradecanoyl-CoA (n-C14:0CoA) → CoA + H+ + Tetradecanoate (n-C14:0) in the cytosol. Fatty-acid-CoA thioesterase (tetradecanoate) (EC 3.1.2.2), encoded by WP_090970742.1 or WP_090972699.1.
- ATP [cytosol] + CoA [cytosol] + H+ [periplasm] + Tetradecenoate (n-C14:1) [periplasm] → AMP [cytosol] + H+ [cytosol] + Diphosphate [cytosol] + Tetradecenoyl-CoA (n-C14:1CoA) [cytosol]. Fatty-acid-CoA ligase (tetradecenoate transport via vectoral Co-A coupling), encoded by WP_090967818.1 or WP_090970074.1 or WP_090970498.1.
- H2O + Tetradecenoyl-CoA (n-C14:1CoA) → CoA + H+ + Tetradecenoate (n-C14:1) in the cytosol. Fatty-acid-CoA thioesterase (tetradecenoate), encoded by WP_090970742.1.
- ATP [cytosol] + CoA [cytosol] + H+ [periplasm] + Hexadecanoate (n-C16:0) [periplasm] → AMP [cytosol] + H+ [cytosol] + Palmitoyl-CoA (n-C16:0CoA) [cytosol] + Diphosphate [cytosol]. Fatty-acid-CoA ligase (hexadecanoate transport via vectoral Co-A coupling), encoded by WP_090967818.1 or WP_090970074.1 or WP_090970498.1.
- H2O + Palmitoyl-CoA (n-C16:0CoA) → CoA + H+ + Hexadecanoate (n-C16:0) in the cytosol. Fatty-acid-CoA thioesterase (hexadecanoate) (EC 3.1.2.22), encoded by WP_090970742.1 or WP_090972699.1.
- ATP [cytosol] + CoA [cytosol] + H+ [periplasm] + Hexadecenoate (n-C16:1) [periplasm] → AMP [cytosol] + H+ [cytosol] + Hexadecenoyl-CoA (n-C16:1CoA) [cytosol] + Diphosphate [cytosol]. Fatty-acid-CoA ligase (hexadecenoate transport via vectoral Co-A coupling), encoded by WP_090967818.1 or WP_090970074.1 or WP_090970498.1.
- H2O + Hexadecenoyl-CoA (n-C16:1CoA) → CoA + H+ + Hexadecenoate (n-C16:1) in the cytosol. Fatty-acid-CoA thioesterase (hexadecenoate), encoded by WP_090970742.1 or WP_090972699.1.
- ATP [cytosol] + CoA [cytosol] + H+ [periplasm] + Octadecanoate (n-C18:0) [periplasm] → AMP [cytosol] + H+ [cytosol] + Diphosphate [cytosol] + Stearoyl-CoA (n-C18:0CoA) [cytosol]. Fatty-acid-CoA ligase (octadecanoate transport via vectoral Co-A coupling), encoded by WP_090967818.1 or WP_090970074.1 or WP_090970498.1.
- H2O + Stearoyl-CoA (n-C18:0CoA) → CoA + H+ + Octadecanoate (n-C18:0) in the cytosol. Fatty-acid-CoA thioesterase (octadecanoate) (EC 3.1.2.2), encoded by WP_090970742.1.
- ATP [cytosol] + CoA [cytosol] + H+ [periplasm] + Octadecenoate (n-C18:1) [periplasm] → AMP [cytosol] + H+ [cytosol] + Octadecenoyl-CoA (n-C18:1CoA) [cytosol] + Diphosphate [cytosol]. Fatty-acid-CoA ligase (octadecenoate transport via vectoral Co-A coupling), encoded by WP_090967818.1 or WP_090970074.1 or WP_090970498.1.
- H2O + Octadecenoyl-CoA (n-C18:1CoA) → CoA + H+ + Octadecenoate (n-C18:1) in the cytosol. Fatty-acid-CoA thioesterase (octadecenoate), encoded by WP_090970742.1.
- ATP [cytosol] + CoA [cytosol] + H+ [periplasm] + Hexanoate (n-C6:0) [periplasm] → AMP [cytosol] + H+ [cytosol] + Hexanoyl-CoA (n-C6:0CoA) [cytosol] + Diphosphate [cytosol]. Fatty-acid-CoA ligase (hexanoate transport via vectoral Co-A coupling), encoded by WP_090967818.1 or WP_090970074.1 or WP_090970498.1.
- H2O + Hexanoyl-CoA (n-C6:0CoA) → CoA + H+ + Hexanoate (n-C6:0) in the cytosol. Fatty-acid-CoA thioesterase (hexanoate), encoded by WP_090970742.1.
- ATP [cytosol] + CoA [cytosol] + H+ [periplasm] + Octanoate (n-C8:0) [periplasm] → AMP [cytosol] + H+ [cytosol] + Octanoyl-CoA (n-C8:0CoA) [cytosol] + Diphosphate [cytosol]. Fatty-acid-CoA ligase (octanoate transport via vectoral Co-A coupling), encoded by WP_090967818.1 or WP_090970074.1 or WP_090970498.1.
- H2O + Octanoyl-CoA (n-C8:0CoA) → CoA + H+ + Octanoate (n-C8:0) in the cytosol. Fatty-acid-CoA thioesterase (octanoate), encoded by WP_090970742.1.
- Acetyl-CoA + D-Glucosamine 1-phosphate → N-Acetyl-D-glucosamine 1-phosphate + CoA + H+ in the cytosol. Glucosamine-1-phosphate N-acetyltransferase (EC 2.3.1.157), encoded by WP_090967751.1 or WP_090967758.1.
- N-Acetyl-D-glucosamine 1-phosphate + H+ + UTP → Diphosphate + UDP-N-acetyl-D-glucosamine in the cytosol. UDP-N-acetylglucosamine diphosphorylase (EC 2.7.7.23), encoded by WP_090967751.1 or WP_090967758.1.
- Phosphoenolpyruvate + UDP-N-acetyl-D-glucosamine → Phosphate + UDP-N-acetyl-3-O-(1-carboxyvinyl)-D-glucosamine in the cytosol. UDP-N-acetylglucosamine 1-carboxyvinyltransferase (EC 2.5.1.7), encoded by WP_090970912.1.
- H+ + NADPH + UDP-N-acetyl-3-O-(1-carboxyvinyl)-D-glucosamine → NADP+ + UDP-N-acetylmuramate in the cytosol. UDP-N-acetylenolpyruvoylglucosamine reductase (EC 1.3.1.98), encoded by WP_090969096.1.
- L-Alanine + ATP + UDP-N-acetylmuramate → ADP + H+ + Phosphate + UDP-N-acetylmuramoyl-L-alanine in the cytosol. UDP-N-acetylmuramoyl-L-alanine synthetase (EC 6.3.2.8), encoded by WP_090971680.1.
- ATP + D-Glutamate + UDP-N-acetylmuramoyl-L-alanine → ADP + H+ + Phosphate + UDP-N-acetylmuramoyl-L-alanyl-D-glutamate in the cytosol. UDP-N-acetylmuramoyl-L-alanyl-D-glutamate synthetase (EC 6.3.2.9), encoded by WP_090971686.1.
- Meso-2,6-Diaminoheptanedioate + ATP + UDP-N-acetylmuramoyl-L-alanyl-D-glutamate → ADP + H+ + Phosphate + UDP-N-acetylmuramoyl-L-alanyl-D-gamma-glutamyl-meso-2,6-diaminopimelate in the cytosol. UDP-N-acetylmuramoyl-L-alanyl-D-glutamyl-meso-2,6-diaminopimelate synthetase (EC 6.3.2.13), encoded by WP_090971692.1.
- D-Glucose 1-phosphate + H+ + UTP → Diphosphate + UDPglucose in the cytosol. UTP-glucose-1-phosphate uridylyltransferase (irreversible) (EC 2.7.7.9), encoded by WP_090967925.1.
- H2O + 2 NAD+ + UDPglucose → 3 H+ + 2 NADH + UDP-D-glucuronate in the cytosol. UDPglucose 6-dehydrogenase (EC 1.1.1.22), encoded by WP_090972489.1.
- D-Fructose 6-phosphate + L-Glutamine → D-Glucosamine 6-phosphate + L-Glutamate in the cytosol. Glutamine-fructose-6-phosphate transaminase (EC 2.6.1.16), encoded by WP_090968694.1 or WP_090969325.1.
- D-Glucosamine 1-phosphate ⇌ D-Glucosamine 6-phosphate in the cytosol. Phosphoglucosamine mutase (EC 5.4.2.10), no gene assigned.
- D-Glutamate ⇌ L-Glutamate in the cytosol. Glutamate racemase (EC 5.1.1.3), encoded by WP_090967445.1.
- H2O + 1D-myo-Inositol 1-phosphate → Myo-Inositol + Phosphate in the cytosol. Myo-inositol 1-phosphatase (EC 3.1.3.25), encoded by WP_090970700.1 or WP_090973038.1.
- DTDP-4-dehydro-6-deoxy-L-mannose + H+ + NADPH → DTDP-L-rhamnose + NADP+ in the cytosol. DTDP-4-dehydrorhamnose reductase (EC 1.1.1.133), no gene assigned.
- H2O + Undecaprenyl diphosphate → H+ + Phosphate + Undecaprenyl phosphate in the cytosol. Undecaprenyl-diphosphatase, encoded by WP_090970821.1.
- GDP-D-mannose + H2O → GMP + 2 H+ + D-Mannose 1-phosphate in the cytosol. GDP-mannose phyrophosphatase (EC 3.6.1.21), encoded by WP_090971620.1.
- GDP + H+ + D-Mannose 1-phosphate → GDP-D-mannose + Phosphate in the cytosol. Mannose-1-phosphate guanylyltransferase (GDP) (EC 2.7.7.22), encoded by WP_090968772.1.